Fatty Acid Metabolism in Mycoplasma molare ATCC 27746
Subsystem of EMBL GEMs Mycoplasma molare ATCC 27746, a genome-scale metabolic model of Mycoplasma molare ATCC 27746. It holds 3 reactions.
The model file names no subsystems; reactions are grouped by the subsystem or pathway that their identifiers have in BiGG, VMH, KEGG or MetaCyc, so a group may be only a fragment of its pathway.

1. Stearoyl CoA desaturase  n C180CoA   n C181CoA (DESAT18), EC 1.14.19.1
   H+ + Nicotinamide adenine dinucleotide phosphate - reduced + O2 + Stearoyl-CoA (n-C18:0CoA) -> 2 H2O + Nicotinamide adenine dinucleotide phosphate + Octadecenoyl-CoA (n-C18:1CoA)  (cytosol)

2. FAO10
   ATP + 9 Coenzyme A + 7 Flavin adenine dinucleotide oxidized + 8 H2O + 8 Nicotinamide adenine dinucleotide + Octadecenoate (n-C18:1) -> 9 Acetyl-CoA + AMP + 7 Flavin adenine dinucleotide reduced + 8 H+ + 8 Nicotinamide adenine dinucleotide - reduced + Diphosphate  (cytosol)

3. FAS200
   3 H+ + Malonyl-CoA + 2 Nicotinamide adenine dinucleotide phosphate - reduced + Octadecanoate (n-C18:0) -> CO2 + Coenzyme A + H2O + 2 Nicotinamide adenine dinucleotide phosphate + Arachidic acid  (cytosol)